Glutathione metabolism in Postia placenta MAD-698-R-SB12

Class: Sulfur metabolism. Proteins placed by automatic annotation (unreviewed entries).

Member: glutathione gamma-glutamate hydrolase (EC 3.4.19.13); gamma-glutamyltransferase (EC 2.3.2.2). Genes: POSPLADRAFT_1133335 (A0A1X6ND77)
  an S-substituted glutathione + H2O = an S-substituted L-cysteinylglycine + L-glutamate [RHEA:59468]
  an N-terminal (5-L-glutamyl)-[peptide] + an alpha-amino acid = 5-L-glutamyl amino acid + an N-terminal L-alpha-aminoacyl-[peptide] [RHEA:23904]
  glutathione + H2O = L-cysteinylglycine + L-glutamate [RHEA:28807]
